A KEGG organism pathway
Organism: Marinomonas rhizomae (Prokaryotes > Bacteria > other Gammaproteobacteria > Marinomonas)
Projected from a reference pathway through KEGG orthologs, so not all of it need apply to this organism.
Only part of this genome's gene assignments is listed here.

Reaction sequence 1 (genes listed for only part of it):
(1) Betaine => N,N-Dimethylglycine. Reaction R13016.
(2) N,N-Dimethylglycine => Sarcosine. N,N-Dimethylglycine + 2 Oxidized ferredoxin + H2O <=> Sarcosine + Formaldehyde + 2 Reduced ferredoxin + 2 H+ (R13028, EC 1.5.7.3). Catalysed by N,N-dimethylglycine/sarcosine dehydrogenase: dgcA (KDW99_07765).
(3) Sarcosine => Glycine. Sarcosine + H2O + Oxygen <=> Glycine + Formaldehyde + Hydrogen peroxide (R00610, EC 1.5.3.1). Catalysed by sarcosine oxidase, subunit beta: KDW99_07585; sarcosine oxidase, subunit gamma: KDW99_07600. Alternatively: Sarcosine + Tetrahydrofolate + Oxygen <=> Glycine + 5,10-Methylenetetrahydrofolate + Hydrogen peroxide (R12967, EC 1.5.3.24). Catalysed by sarcosine oxidase, subunit beta: KDW99_07585; sarcosine oxidase, subunit gamma: KDW99_07600. Alternatively: Sarcosine + 2 Oxidized ferredoxin + H2O <=> Glycine + Formaldehyde + 2 Reduced ferredoxin + 2 H+ (R13029, EC 1.5.7.3). Catalysed by N,N-dimethylglycine/sarcosine dehydrogenase: dgcA.
(4) Glycine <=> L-Serine. Reaction R00945.
(5) L-Serine => Pyruvate. L-Serine <=> Pyruvate + Ammonia (R00220, EC 4.3.1.19). Catalysed by threonine dehydratase: ilvA (KDW99_18840).

Reaction sequence 2:
(1) 3-Phospho-D-glycerate <=> 3-Phosphonooxypyruvate. 3-Phospho-D-glycerate + NAD+ <=> 3-Phosphonooxypyruvate + NADH + H+ (R01513, EC 1.1.1.95). Catalysed by D-3-phosphoglycerate dehydrogenase / 2-oxoglutarate reductase: serA (KDW99_19585).
(2) 3-Phosphonooxypyruvate <=> O-Phospho-L-serine. O-Phospho-L-serine + 2-Oxoglutarate <=> 3-Phosphonooxypyruvate + L-Glutamate (R04173, EC 2.6.1.52). Catalysed by phosphoserine aminotransferase: serC (KDW99_07040).
(3) O-Phospho-L-serine => L-Serine. O-Phospho-L-serine + H2O <=> L-Serine + Orthophosphate (R00582, EC 3.1.3.3). Catalysed by phosphoserine phosphatase: serB (KDW99_05645).

Reaction sequence 3 (genes listed for only part of it):
(1) L-Aspartate => 4-Phospho-L-aspartate. Reaction R00480.
(2) 4-Phospho-L-aspartate => L-Aspartate 4-semialdehyde. L-Aspartate 4-semialdehyde + Orthophosphate + NADP+ <=> 4-Phospho-L-aspartate + NADPH + H+ (R02291, EC 1.2.1.11). Catalysed by aspartate-semialdehyde dehydrogenase: asd (KDW99_09470).
(3) L-Aspartate 4-semialdehyde => L-2,4-Diaminobutanoate. L-Glutamate + L-Aspartate 4-semialdehyde <=> 2-Oxoglutarate + L-2,4-Diaminobutanoate (R06977, EC 2.6.1.76). Catalysed by diaminobutyrate-2-oxoglutarate transaminase: KDW99_08565.
(4) L-2,4-Diaminobutanoate => N(gamma)-Acetyldiaminobutyrate. L-2,4-Diaminobutanoate + Acetyl-CoA <=> N(gamma)-Acetyldiaminobutyrate + CoA (R06978, EC 2.3.1.178). Catalysed by L-2,4-diaminobutyric acid acetyltransferase: ectA (KDW99_05090).
(5) N(gamma)-Acetyldiaminobutyrate => Ectoine. Reaction R06979.

Reaction sequence 4:
(1) Choline => Betaine aldehyde. Choline + Acceptor <=> Betaine aldehyde + Reduced acceptor (R01025, EC 1.1.99.1). Catalysed by choline dehydrogenase: betA (KDW99_18575).
(2) Betaine aldehyde => Betaine. Betaine aldehyde + NAD+ + H2O <=> Betaine + NADH + 2 H+ (R02565, EC 1.2.1.8). Catalysed by betaine-aldehyde dehydrogenase: betB (KDW99_18570). Alternatively: Betaine aldehyde + NADP+ + H2O <=> Betaine + NADPH + 2 H+ (R02566, EC 1.2.1.8). Catalysed by betaine-aldehyde dehydrogenase: betB.

Reaction sequence 5:
(1) Glycine + Lipoylprotein <=> [Protein]-S8-aminomethyldihydrolipoyllysine + CO2 (R03425, EC 1.4.4.2). Catalysed by glycine cleavage system P protein (glycine dehydrogenase): gcvP (KDW99_10500).
(2) [Protein]-S8-aminomethyldihydrolipoyllysine + Tetrahydrofolate <=> Dihydrolipoylprotein + 5,10-Methylenetetrahydrofolate + Ammonia (R04125, EC 2.1.2.10). Catalysed by glycine cleavage system T protein (aminomethyltransferase): gcvT (KDW99_10485).
(3) Dihydrolipoylprotein => Lipoylprotein. Dihydrolipoylprotein + NAD+ <=> Lipoylprotein + NADH + H+ (R03815, EC 1.8.1.4). Catalysed by dihydrolipoyl dehydrogenase: lpdA (KDW99_00265), lpdA (KDW99_07345).
(4) From the substrate of step 2: Glycine + Tetrahydrofolate => Ammonia + 5,10-Methylenetetrahydrofolate. Glycine + Tetrahydrofolate + NAD+ <=> 5,10-Methylenetetrahydrofolate + Ammonia + CO2 + NADH + H+ (R01221, EC 1.4.1.27). Catalysed by glycine cleavage system P protein (glycine dehydrogenase): gcvP; dihydrolipoyl dehydrogenase: lpdA; glycine cleavage system T protein (aminomethyltransferase): gcvT; glycine cleavage system H protein: gcvH (KDW99_10495).

Further reactions:
* Ectoine => 5-Hydroxyectoine. Ectoine + 2-Oxoglutarate + Oxygen <=> 5-Hydroxyectoine + Succinate + CO2 (R08050, EC 1.14.11.55). Catalysed by ectoine hydroxylase: thpD (KDW99_05105).
* Glycine <=> L-2-Amino-3-oxobutanoic acid. Acetyl-CoA + Glycine <=> CoA + L-2-Amino-3-oxobutanoic acid (R00371, EC 2.3.1.29). Catalysed by glycine C-acetyltransferase: KDW99_03665.
* Glycine <=> Glyoxylate. Glycine + 2-Oxoglutarate <=> Glyoxylate + L-Glutamate (R00372, EC 2.6.1.44). Catalysed by alanine-glyoxylate transaminase / serine-glyoxylate transaminase / serine-pyruvate transaminase: KDW99_07905.
* L-Threonine => 2-Oxobutanoate. L-Threonine <=> 2-Oxobutanoate + Ammonia (R00996, EC 4.3.1.19). Catalysed by threonine dehydratase: ilvA.
* L-Threonine => L-2-Amino-3-oxobutanoic acid. L-Threonine + NAD+ <=> L-2-Amino-3-oxobutanoic acid + NADH + H+ (R01465, EC 1.1.1.103). Catalysed by threonine 3-dehydrogenase: tdh (KDW99_03660).
* L-Serine <=> Hydroxypyruvate. L-Serine + Pyruvate <=> Hydroxypyruvate + L-Alanine (R00585, EC 2.6.1.51). Catalysed by alanine-glyoxylate transaminase / serine-glyoxylate transaminase / serine-pyruvate transaminase: KDW99_07905.
* L-Serine <=> Glycine. L-Serine + Glyoxylate <=> Hydroxypyruvate + Glycine (R00588, EC 2.6.1.45). Catalysed by alanine-glyoxylate transaminase / serine-glyoxylate transaminase / serine-pyruvate transaminase: KDW99_07905.
* L-Serine => Phosphatidylserine. CDP-diacylglycerol + L-Serine <=> CMP + Phosphatidylserine (R01800, EC 2.7.8.8). Catalysed by CDP-diacylglycerol---serine O-phosphatidyltransferase: pssA (KDW99_12210); CDP-diacylglycerol---serine O-phosphatidyltransferase: pssA (KDW99_05740).
* L-Serine => L-Tryptophan. L-Serine + Indoleglycerol phosphate <=> L-Tryptophan + D-Glyceraldehyde 3-phosphate + H2O (R02722, EC 4.2.1.20). Catalysed by tryptophan synthase alpha chain: trpA (KDW99_11215), trpA (KDW99_12875); tryptophan synthase beta chain: trpB (KDW99_11220), trpB (KDW99_12870).
* 2-Phospho-D-glycerate <=> 3-Phospho-D-glycerate (R01518, EC 5.4.2.12). Catalysed by 2,3-bisphosphoglycerate-independent phosphoglycerate mutase: gpmI (KDW99_17565).

This pathway is Glycine, serine and threonine metabolism - Marinomonas rhizomae.
KEGG pathway mrhi00260
Class: Metabolism > Amino acid metabolism

Modules complete in this genome:
* Serine biosynthesis, glycerate-3P => serine (M00020)
* Ectoine biosynthesis, aspartate => ectoine (M00033)
* Betaine biosynthesis, choline => betaine (M00555)
* Glycine cleavage system (M00621)
* Betaine degradation, bacteria, betaine => pyruvate (M00975)
